L-serine biosynthesis in Paraburkholderia phytofirmans PsJN

Class: Amino-acid biosynthesis. Proteins placed by automatic annotation (unreviewed entries).

Sub-pathway: L-serine from 3-phospho-D-glycerate
Step 3 of 3: phosphoserine phosphatase (EC 3.1.3.3). Genes: Bphyt_1855 (B2T3V2)
  O-phospho-D-serine + H2O = D-serine + phosphate [RHEA:24873]
  O-phospho-L-serine + H2O = L-serine + phosphate [RHEA:21208]
